Phaseic acid biosynthesis

Organism: Brassica juncea
Source: Plant Reactome R-BJU-1119609; GO: phaseic acid biosynthetic process (GO:0010379)

Inferred computationally, by protein orthology, from the curated rice pathway; names of forms and residue numbers follow that pathway's proteins.

Part of: Secondary metabolism

Steps:

Reaction 1: (+)-abscisic acid 8'-hydroxylase
Inputs: ABA + NADPH + H+ + O2
Outputs: 8'-hydroxyabscisate + NADP+ + H2O
Location: cytosol
Catalysed by: (+)-abscisic acid 8'-hydroxylase, (+)-abscisic acid 8'-hydroxylase activity (EC 1.14.14.137)
Where:
  ABA = (+)-abscisate
  (+)-abscisic acid 8'-hydroxylase = any of Homologues of cytochrome P450 (LOC_OS02G47470.1), Homologues of cytochrome P450 (LOC_OS09G28390.1)
  Homologues of cytochrome P450 (LOC_OS02G47470.1) = any of BjuB05g48380S, BjuA09g51960S, BjuA02g13010S
  Homologues of cytochrome P450 (LOC_OS09G28390.1) = any of BjuA03g23060S, BjuA05g25960S

Genes (5): BjuA02g13010S, BjuA03g23060S, BjuA05g25960S, BjuA09g51960S, BjuB05g48380S